Phospholipid metabolism in Candidatus Aquarickettsia rohweri

Class: Lipid metabolism. Proteins placed by automatic annotation (unreviewed entries).

Member: acyl phosphate:glycerol-3-phosphate acyltransferase (EC 2.3.1.275). Genes: plsY (EIC27_01555, A0A429XST2)
  an acyl phosphate + sn-glycerol 3-phosphate = a 1-acyl-sn-glycero-3-phosphate + phosphate [RHEA:34075]
Member: phosphate acyltransferase (EC 2.3.1.274). Genes: plsX (EIC27_03560, A0A429XKI4)
  a fatty acyl-[ACP] + phosphate = an acyl phosphate + holo-[ACP] [RHEA:42292]
